FAD biosynthesis in Couchioplanes caeruleus subsp. caeruleus

Class: Cofactor biosynthesis. Proteins placed by automatic annotation (unreviewed entries).

Sub-pathway: FAD from FMN
Step 1 of 1: FAD synthase (EC 2.7.7.2); riboflavin kinase (EC 2.7.1.26). Genes: BG844_34965 (A0A1K0FXX3)
  FMN + ATP + H(+) = FAD + diphosphate [RHEA:17237]
  riboflavin + ATP = FMN + ADP + H(+) [RHEA:14357]
